Organism: Henriciella barbarensis. Proteins placed by automatic annotation (unreviewed entries).

Sub-pathway: biotin from 7,8-diaminononanoate
Step 2 of 2: biotin synthase (EC 2.8.1.6). Genes: bioB (D1224_01765, A0A399R5L0)
  (4R,5S)-dethiobiotin + (sulfur carrier)-SH + 2 reduced [2Fe-2S]-[ferredoxin] + 2 S-adenosyl-L-methionine = (sulfur carrier)-H + biotin + 2 5'-deoxyadenosine + 2 L-methionine + 2 oxidized [2Fe-2S]-[ferredoxin] [RHEA:22060]

Pathway: biotin biosynthesis (cofactor biosynthesis) in Henriciella barbarensis.
